AMP biosynthesis via de novo pathway in Amnimonas aquatica

Class: Purine metabolism. Proteins placed by automatic annotation (unreviewed entries).

Sub-pathway: AMP from IMP
Step 1 of 2: adenylosuccinate synthase (EC 6.3.4.4). Genes: purA (C5O18_02335, A0A2P6AU90)
  IMP + L-aspartate + GTP = N(6)-(1,2-dicarboxyethyl)-AMP + GDP + phosphate + 2 H(+) [RHEA:15753]
Step 2 of 2: adenylosuccinate lyase (EC 4.3.2.2). Genes: C5O18_04960 (A0A2P6AST1)
  (2S)-2-[5-amino-1-(5-phospho-beta-D-ribosyl)imidazole-4-carboxamido]succinate = 5-amino-1-(5-phospho-beta-D-ribosyl)imidazole-4-carboxamide + fumarate [RHEA:23920]
  N(6)-(1,2-dicarboxyethyl)-AMP = fumarate + AMP [RHEA:16853]
